One subsystem of 16bestgem Pylaiella littoralis, a genome-scale metabolic model of Pylaiella littoralis: 3 reactions and 5 genes.

1. 3-Phospho-D-glycerate:NAD+ 2-oxidoreductase
   3-phospho-D-glycerate + NAD+ <=> H+ + 3-phosphooxypyruvate + NADH  (cytosol)
   Genes: (P_littoralis_Contig432_40_1) or (P_littoralis_Contig133_111_1) or (P_littoralis_Contig82_116_9) or (P_littoralis_Contig133_111_1 and P_littoralis_Contig82_116_9)

2. 3-Phosphoserine:2-oxoglutarate aminotransferase
   O-phospho-L-serine + 2-oxoglutarate <=> L-glutamate + 3-phosphooxypyruvate  (cytosol)
   Genes: (P_littoralis_Contig432_40_1) or (P_littoralis_Contig595_2_1)

3. L-O-Phosphoserine phosphohydrolase
   O-phospho-L-serine + H2O => L-serine + phosphate  (cytosol)
   Genes: (P_littoralis_Contig595_2_1) or (P_littoralis_Contig68_88_2)

Genes: P_littoralis_Contig432_40_1, P_littoralis_Contig133_111_1, P_littoralis_Contig82_116_9, P_littoralis_Contig595_2_1, P_littoralis_Contig68_88_2

Subsystem: L-serine biosynthesis I